TRNA-queuosine biosynthesis in Fluviicola taffensis DSM 16823

Class: tRNA modification. Proteins placed by automatic annotation (unreviewed entries).

Member: tRNA-guanosine(34) preQ1 transglycosylase (EC 2.4.2.29). Genes: tgt (Fluta_0660, F2IHA9)
  7-aminomethyl-7-carbaguanine + guanosine(34) in tRNA = 7-aminomethyl-7-carbaguanosine(34) in tRNA + guanine [RHEA:24104]
Member: S-adenosylmethionine:tRNA ribosyltransferase-isomerase (EC 2.4.99.17). Genes: queA (Fluta_0923, F2IK25)
  7-aminomethyl-7-carbaguanosine(34) in tRNA + S-adenosyl-L-methionine = epoxyqueuosine(34) in tRNA + adenine + L-methionine + 2 H(+) [RHEA:32155]
Member: epoxyqueuosine reductase (EC 1.17.99.6). Genes: queG (Fluta_1175, F2IB84)
  epoxyqueuosine(34) in tRNA + AH2 = queuosine(34) in tRNA + A + H2O [RHEA:32159]
